Membrane Lipid Metabolism in Ruegeria conchae TW15
Subsystem of EMBL GEMs Ruegeria conchae TW15, a genome-scale metabolic model of Ruegeria conchae TW15. It holds 58 reactions and 36 genes.
The model file names no subsystems; reactions are grouped by the subsystem or pathway that their identifiers have in BiGG, VMH, KEGG or MetaCyc, so a group may be only a fragment of its pathway.

reaction | equation | compartment | EC | gene rule | PMID
ACACT8r: Acetyl-CoA acyltransferase (hexadecanoyl-CoA), (r) | 3-Oxooctadecanoyl-CoA + CoA ⇌ Acetyl-CoA + Palmitoyl-CoA (n-C16:0CoA) | cytosol | - | WP_010438887.1 | -
ACACT1r: Acetyl-CoA C-acetyltransferase | 2 Acetyl-CoA ⇌ Acetoacetyl-CoA + CoA | cytosol | 2.3.1.9 | WP_010437861.1 or WP_010438887.1 or WP_010443652.1 | -
HACD1: 3-hydroxyacyl-CoA dehydrogenase (acetoacetyl-CoA) | Acetoacetyl-CoA + H+ + NADH ⇌ (S)-3-Hydroxybutanoyl-CoA + NAD+ | cytosol | 1.1.1.35 | WP_010437724.1 or WP_010443818.1 | -
ECOAH1: 3-hydroxyacyl-CoA dehydratase (3-hydroxybutanoyl-CoA) | (S)-3-Hydroxybutanoyl-CoA ⇌ Crotonoyl-CoA + H2O | cytosol | 4.2.1.55 | WP_010437858.1 or WP_010440013.1 or WP_010440785.1 or WP_010441702.1 or WP_010442544.1 or WP_010443283.1 or WP_010443286.1 | -
ACOAD1f: Acyl-CoA dehydrogenase (butanoyl-CoA) | Butanoyl-CoA + FAD ⇌ Crotonoyl-CoA + FADH2 | cytosol | 1.3.99.3 | WP_010438894.1 or WP_010439822.1 | -
HACD1i: 3-hydroxyacyl-CoA dehydrogenase (acetoacetyl-CoA) | (S)-3-Hydroxybutanoyl-CoA + NAD+ → Acetoacetyl-CoA + H+ + NADH | cytosol | 1.1.1.35 | WP_010437858.1 or WP_010440544.1 | -
KAT1: 3-ketoacyl-CoA thiolase | Acetoacetyl-CoA + CoA → 2 Acetyl-CoA | cytosol | 2.3.1.9 | WP_010440841.1 | -
ACACT2r: Acetyl-CoA C-acyltransferase (butanoyl-CoA) (r) | Acetyl-CoA + Butanoyl-CoA ⇌ 3-Oxohexanoyl-CoA + CoA | cytosol | 2.3.1.9 | WP_010438887.1 | -
HACD2: 3-hydroxyacyl-CoA dehydrogenase (3-oxohexanoyl-CoA) | 3-Oxohexanoyl-CoA + H+ + NADH ⇌ (S)-3-Hydroxyhexanoyl-CoA + NAD+ | cytosol | 1.1.1.35 | WP_010437724.1 or WP_010443818.1 | -
ECOAH2: 3-hydroxyacyl-CoA dehydratase (3-hydroxyhexanoyl-CoA) | (S)-3-Hydroxyhexanoyl-CoA ⇌ H2O + Trans-Hex-2-enoyl-CoA | cytosol | 4.2.1.74 | WP_010440013.1 or WP_010441702.1 or WP_010442544.1 or WP_010443283.1 or WP_010443286.1 | -
ACOAD2f: Acyl-CoA dehydrogenase (hexanoyl-CoA) | FAD + Hexanoyl-CoA (n-C6:0CoA) ⇌ FADH2 + Trans-Hex-2-enoyl-CoA | cytosol | 1.3.99.3 | WP_010438894.1 or WP_010439822.1 | -
HACD2i: 3-hydroxyacyl-CoA dehydrogenase (3-oxohexanoyl-CoA) | (S)-3-Hydroxyhexanoyl-CoA + NAD+ → 3-Oxohexanoyl-CoA + H+ + NADH | cytosol | 1.1.1.35 | WP_010440544.1 | -
ACACT3r: Acetyl-CoA C-acyltransferase (hexanoyl-CoA) (r) | Acetyl-CoA + Hexanoyl-CoA (n-C6:0CoA) ⇌ 3-Oxooctanoyl-CoA + CoA | cytosol | 2.3.1.9 | WP_010438887.1 | -
HACD3: 3-hydroxyacyl-CoA dehydrogenase (3-oxooctanoyl-CoA) | 3-Oxooctanoyl-CoA + H+ + NADH ⇌ (S)-3-Hydroxyoctanoyl-CoA + NAD+ | cytosol | 1.1.1.35 | WP_010437724.1 or WP_010443818.1 | -
ECOAH3: 3-hydroxyacyl-CoA dehydratase (3-hydroxyoctanoyl-CoA) | (S)-3-Hydroxyoctanoyl-CoA ⇌ H2O + Trans-Oct-2-enoyl-CoA | cytosol | 4.2.1.74 | WP_010440013.1 or WP_010441702.1 or WP_010442544.1 or WP_010443283.1 or WP_010443286.1 | -
ACOAD3f: Acyl-CoA dehydrogenase (octanoyl-CoA) | FAD + Octanoyl-CoA (n-C8:0CoA) ⇌ FADH2 + Trans-Oct-2-enoyl-CoA | cytosol | 1.3.99.3 | WP_010438894.1 or WP_010439822.1 | -
HACD3i: 3-hydroxyacyl-CoA dehydrogenase (3-oxooctanoyl-CoA) | (S)-3-Hydroxyoctanoyl-CoA + NAD+ → 3-Oxooctanoyl-CoA + H+ + NADH | cytosol | 1.1.1.35 | WP_010440544.1 | -
ACACT4r: Acetyl-CoA C-acyltransferase (octanoyl-CoA) (r) | Acetyl-CoA + Octanoyl-CoA (n-C8:0CoA) ⇌ 3-Oxodecanoyl-CoA + CoA | cytosol | 2.3.1.9 | WP_010438887.1 | -
HACD4: 3-hydroxyacyl-CoA dehydrogenase (3-oxodecanoyl-CoA) | 3-Oxodecanoyl-CoA + H+ + NADH ⇌ (S)-3-Hydroxydecanoyl-CoA + NAD+ | cytosol | 1.1.1.35 | WP_010437724.1 or WP_010443818.1 | -
ECOAH4: 3-hydroxyacyl-CoA dehydratase (3-hydroxydecanoyl-CoA) | (S)-3-Hydroxydecanoyl-CoA ⇌ Trans-Dec-2-enoyl-CoA + H2O | cytosol | 4.2.1.74 | WP_010440013.1 or WP_010441702.1 or WP_010442544.1 or WP_010443283.1 or WP_010443286.1 | -
ACOAD4f: Acyl-CoA dehydrogenase (decanoyl-CoA) | Decanoyl-CoA (n-C10:0CoA) + FAD ⇌ Trans-Dec-2-enoyl-CoA + FADH2 | cytosol | 1.3.99.3 | WP_010438894.1 or WP_010439822.1 | -
HACD4i: 3-hydroxyacyl-CoA dehydrogenase (3-oxodecanoyl-CoA) | (S)-3-Hydroxydecanoyl-CoA + NAD+ → 3-Oxodecanoyl-CoA + H+ + NADH | cytosol | 1.1.1.35 | WP_010440544.1 | -
ACACT6r: Acetyl-CoA C-acyltransferase (dodecanoyl-CoA) (r) | Acetyl-CoA + Dodecanoyl-CoA (n-C12:0CoA) ⇌ 3-Oxotetradecanoyl-CoA + CoA | cytosol | 2.3.1.9 | WP_010438887.1 | -
HACD6: 3-hydroxyacyl-CoA dehydrogenase (3-oxotetradecanoyl-CoA) | 3-Oxotetradecanoyl-CoA + H+ + NADH ⇌ (S)-3-Hydroxytetradecanoyl-CoA + NAD+ | cytosol | 1.1.1.35 | WP_010437724.1 or WP_010443818.1 | -
ECOAH6: 3-hydroxyacyl-CoA dehydratase (3-hydroxytetradecanoyl-CoA) | (S)-3-Hydroxytetradecanoyl-CoA ⇌ H2O + Trans-Tetradec-2-enoyl-CoA | cytosol | 4.2.1.74 | WP_010440013.1 or WP_010441702.1 or WP_010442544.1 or WP_010443283.1 or WP_010443286.1 | -
ACOAD6f: Acyl-CoA dehydrogenase (tetradecanoyl-CoA) | FAD + Tetradecanoyl-CoA (n-C14:0CoA) ⇌ FADH2 + Trans-Tetradec-2-enoyl-CoA | cytosol | 1.3.99.3 | WP_010438894.1 or WP_010439822.1 | -
CTECOAI6: 3-cis-2-trans-enoyl-CoA isomerase | Tetradecenoyl-CoA (n-C14:1CoA) ⇌ Trans-Tetradec-2-enoyl-CoA | cytosol | 5.3.3.8 | WP_010440013.1 or WP_010441702.1 or WP_010443283.1 or WP_010443286.1 | -
HACD6i: 3-hydroxyacyl-CoA dehydrogenase (3-oxotetradecanoyl-CoA) | (S)-3-Hydroxytetradecanoyl-CoA + NAD+ → 3-Oxotetradecanoyl-CoA + H+ + NADH | cytosol | 1.1.1.35 | WP_010440544.1 | -
ACACT7r: Acetyl-CoA C-acyltransferase (tetradecanoyl-CoA) (r) | Acetyl-CoA + Tetradecanoyl-CoA (n-C14:0CoA) ⇌ 3-Oxohexadecanoyl-CoA + CoA | cytosol | 2.3.1.9 | WP_010438887.1 | -
HACD7: 3-hydroxyacyl-CoA dehydrogenase (3-oxohexadecanoyl-CoA) | 3-Oxohexadecanoyl-CoA + H+ + NADH ⇌ (S)-3-Hydroxyhexadecanoyl-CoA + NAD+ | cytosol | 1.1.1.35 | WP_010437724.1 or WP_010443818.1 | -
ECOAH7: 3-hydroxyacyl-CoA dehydratase (3-hydroxyhexadecanoyl-CoA) | (S)-3-Hydroxyhexadecanoyl-CoA ⇌ H2O + Trans-Hexadec-2-enoyl-CoA | cytosol | 4.2.1.74 | WP_010440013.1 or WP_010441702.1 or WP_010442544.1 or WP_010443283.1 or WP_010443286.1 | -
ACOAD7f: Acyl-CoA dehydrogenase (hexadecanoyl-CoA) | FAD + Palmitoyl-CoA (n-C16:0CoA) ⇌ FADH2 + Trans-Hexadec-2-enoyl-CoA | cytosol | 1.3.99.3 | WP_010438894.1 or WP_010439822.1 | -
CTECOAI7: 3-cis-2-trans-enoyl-CoA isomerase | Hexadecenoyl-CoA (n-C16:1CoA) ⇌ Trans-Hexadec-2-enoyl-CoA | cytosol | 5.3.3.8 | WP_010440013.1 or WP_010441702.1 or WP_010443283.1 or WP_010443286.1 | -
HACD7i: 3-hydroxyacyl-CoA dehydrogenase (3-oxohexadecanoyl-CoA) | (S)-3-Hydroxyhexadecanoyl-CoA + NAD+ → 3-Oxohexadecanoyl-CoA + H+ + NADH | cytosol | 1.1.1.35 | WP_010440544.1 | -
ACCOAC: Acetyl-CoA carboxylase | Acetyl-CoA + ATP + Bicarbonate → ADP + H+ + Malonyl-CoA + Phosphate | cytosol | 6.4.1.2 | WP_010443261.1 and WP_010443262.1 and WP_010443536.1 and WP_029621926.1 | -
MCOATA: Malonyl-CoA-ACP transacylase | Acyl carrier protein + Malonyl-CoA ⇌ CoA + Malonyl-[acyl-carrier protein] | cytosol | 2.3.1.86 | WP_010441033.1 or WP_010442086.1 | -
C120SN: Fatty acid biosynthesis (n-C12:0) | Acetoacetyl-ACP + 14 H+ + 4 Malonyl-[acyl-carrier protein] + 10 NADPH → 4 Acyl carrier protein + 4 CO2 + Dodecanoyl-ACP (n-C12:0ACP) + 5 H2O + 10 NADP+ | cytosol | - | (WP_010437985.1 and WP_010437986.1 and WP_010440274.1 and WP_010442087.1) or (WP_010437985.1 and WP_010439978.1 and WP_010440274.1 and WP_010442087.1) or (WP_010437986.1 and WP_010440274.1 and WP_010442087.1 and WP_010442090.1) or (WP_010439978.1 and WP_010440274.1 and WP_010442087.1 and WP_010442090.1) | -
ACOATA: Acetyl-CoA ACP transacylase | Acyl carrier protein + Acetyl-CoA ⇌ Acetyl-ACP + CoA | cytosol | 2.3.1.86 | WP_010437985.1 or WP_010440569.1 or WP_010442090.1 or (WP_008756330.1 and WP_010440569.1) | -
KAS14: Beta-ketoacyl-ACP synthase | Acetyl-ACP + H+ + Malonyl-[acyl-carrier protein] → Acyl carrier protein + Acetoacetyl-ACP + CO2 | cytosol | 2.3.1.86 | WP_010437985.1 or WP_010440189.1 or WP_010440569.1 or WP_010441810.1 or WP_010442090.1 or (WP_010440189.1 and WP_010440569.1) | -
C140SN: Fatty acid biosynthesis (n-C14:0) | Acetoacetyl-ACP + 17 H+ + 5 Malonyl-[acyl-carrier protein] + 12 NADPH → 5 Acyl carrier protein + 5 CO2 + 6 H2O + Myristoyl-ACP (n-C14:0ACP) + 12 NADP+ | cytosol | - | (WP_010437985.1 and WP_010437986.1 and WP_010440274.1 and WP_010442087.1) or (WP_010437985.1 and WP_010439978.1 and WP_010440274.1 and WP_010442087.1) or (WP_010437986.1 and WP_010440274.1 and WP_010442087.1 and WP_010442090.1) or (WP_010439978.1 and WP_010440274.1 and WP_010442087.1 and WP_010442090.1) | -
C141SN: Fatty acid biosynthesis (n-C14:1) | Acetoacetyl-ACP + 16 H+ + 5 Malonyl-[acyl-carrier protein] + 11 NADPH → 5 Acyl carrier protein + 5 CO2 + 6 H2O + 11 NADP+ + Cis-tetradec-7-enoyl-[acyl-carrier protein] (n-C14:1) | cytosol | - | WP_010437985.1 and WP_010437986.1 and WP_010439978.1 and WP_010440274.1 and WP_010442087.1 | -
C160SN: Fatty acid biosynthesis (n-C16:0) | Acetoacetyl-ACP + 20 H+ + 6 Malonyl-[acyl-carrier protein] + 14 NADPH → 6 Acyl carrier protein + 6 CO2 + 7 H2O + 14 NADP+ + Palmitoyl-ACP (n-C16:0ACP) | cytosol | - | (WP_010437985.1 and WP_010437986.1 and WP_010440274.1 and WP_010442087.1) or (WP_010437985.1 and WP_010439978.1 and WP_010440274.1 and WP_010442087.1) or (WP_010437986.1 and WP_010440274.1 and WP_010442087.1 and WP_010442090.1) or (WP_010439978.1 and WP_010440274.1 and WP_010442087.1 and WP_010442090.1) | -
C161SN: Fatty acid biosynthesis (n-C16:1) | Acetoacetyl-ACP + 19 H+ + 6 Malonyl-[acyl-carrier protein] + 13 NADPH → 6 Acyl carrier protein + 6 CO2 + 7 H2O + Cis-hexadec-9-enoyl-[acyl-carrier protein] (n-C16:1) + 13 NADP+ | cytosol | - | WP_010437985.1 and WP_010437986.1 and WP_010439978.1 and WP_010440274.1 and WP_010442087.1 | -
C181SN: Fatty acid biosynthesis (n-C18:1) | Acetoacetyl-ACP + 22 H+ + 7 Malonyl-[acyl-carrier protein] + 15 NADPH → 7 Acyl carrier protein + 7 CO2 + 8 H2O + 15 NADP+ + Cis-octadec-11-enoyl-[acyl-carrier protein] (n-C18:1) | cytosol | - | WP_010437985.1 and WP_010437986.1 and WP_010439978.1 and WP_010440274.1 and WP_010442087.1 and WP_010442090.1 | -
KAS16: 3-hydroxy-myristoyl-ACP synthesis | Dodecanoyl-ACP (n-C12:0ACP) + 2 H+ + Malonyl-[acyl-carrier protein] + NADPH → (R)-3-Hydroxytetradecanoyl-[acyl-carrier protein] + Acyl carrier protein + CO2 + NADP+ | cytosol | - | (WP_010437985.1 and WP_010442087.1) or (WP_010442087.1 and WP_010442090.1) or (WP_010440189.1 and WP_010440528.1 and WP_010440569.1) or (WP_010440189.1 and WP_010440569.1 and WP_010443330.1) or (WP_010440189.1 and WP_010440569.1 and WP_010443651.1) | -
KAS15: Beta-ketoacyl-ACP synthase (2) | Acetyl-CoA + H+ + Malonyl-[acyl-carrier protein] → Acetoacetyl-ACP + CO2 + CoA | cytosol | 2.3.1.180 | WP_010440569.1 or WP_010442090.1 or (WP_010440189.1 and WP_010440569.1) | -
MACPD: Malonyl-ACP decarboxylase | H+ + Malonyl-[acyl-carrier protein] → Acetyl-ACP + CO2 | cytosol | 4.1.1.87 | WP_010437985.1 or WP_010440189.1 or WP_010440569.1 or WP_010442090.1 | -
ACOAD5f: Acyl-CoA dehydrogenase (dodecanoyl-CoA) | Dodecanoyl-CoA (n-C12:0CoA) + FAD → Trans-Dodec-2-enoyl-CoA + FADH2 | cytosol | 1.3.99.3 | WP_010438894.1 or WP_010439822.1 | -
ECOAH5: 3-hydroxyacyl-CoA dehydratase (3-hydroxydodecanoyl-CoA) | (S)-3-Hydroxydodecanoyl-CoA ⇌ Trans-Dodec-2-enoyl-CoA + H2O | cytosol | 4.2.1.74 | WP_010440013.1 or WP_010441702.1 or WP_010442544.1 or WP_010443283.1 or WP_010443286.1 | -
ACOAD8f: Acyl-CoA dehydrogenase (octadecanoyl-CoA) | FAD + Stearoyl-CoA (n-C18:0CoA) ⇌ FADH2 + Trans-Octadec-2-enoyl-CoA | cytosol | - | WP_010438894.1 or WP_010439822.1 | -
CTECOAI8: 3-cis-2-trans-enoyl-CoA isomerase | Octadecenoyl-CoA (n-C18:1CoA) ⇌ Trans-Octadec-2-enoyl-CoA | cytosol | 5.3.3.8 | WP_010440013.1 or WP_010441702.1 or WP_010443283.1 or WP_010443286.1 | -
ECOAH8: 3-hydroxyacyl-CoA dehydratase (3-hydroxyoctadecanoyl-CoA) | (S)-3-Hydroxyoctadecanoyl-CoA ⇌ H2O + Trans-Octadec-2-enoyl-CoA | cytosol | 4.2.1.134 | WP_010440013.1 or WP_010441702.1 or WP_010443283.1 or WP_010443286.1 | -
HACD8: 3-hydroxyacyl-CoA dehydrogenase (3-oxooctadecanoyl-CoA), peroxisomal | 3-Oxooctadecanoyl-CoA + H+ + NADH ⇌ (S)-3-Hydroxyoctadecanoyl-CoA + NAD+ | cytosol | 1.1.1.35 | WP_010437724.1 or WP_010443818.1 | -
ACACT5r: Acetyl-CoA C-acyltransferase (decanoyl-CoA) (r) | 3-Oxododecanoyl-CoA + CoA → Acetyl-CoA + Decanoyl-CoA (n-C10:0CoA) | cytosol | 2.3.1.9 | WP_010438887.1 | -
CDAPPA_EC: CDP-Diacylglycerol pyrophostatase (Ecoli) | H2O + 0.02 CDPdiacylglycerol (E coli) → CMP + 2 H+ + 0.02 Phosphatidate (E.coli) | cytosol | - | - | -
DASYN_EC: CDP-Diacylglycerol synthetase (Ecoli) | CTP + H+ + 0.02 Phosphatidate (E.coli) ⇌ Diphosphate + 0.02 CDPdiacylglycerol (E coli) | cytosol | - | WP_010439968.1 | -
HACD5: 3-hydroxyacyl-CoA dehydrogenase (3-oxododecanoyl-CoA) | 3-Oxododecanoyl-CoA + H+ + NADH ⇌ (S)-3-Hydroxydodecanoyl-CoA + NAD+ | cytosol | 1.1.1.35 | WP_010437724.1 or WP_010443818.1 | -
HACD5i: 3-hydroxyacyl-CoA dehydrogenase (3-oxododecanoyl-CoA) | (S)-3-Hydroxydodecanoyl-CoA + NAD+ → 3-Oxododecanoyl-CoA + H+ + NADH | cytosol | 1.1.1.35 | WP_010440544.1 | -

Genes: WP_010437861.1, WP_010438887.1, WP_010443652.1, WP_010443261.1, WP_010443262.1, WP_010443536.1, WP_029621926.1, WP_010438894.1, WP_010439822.1, WP_010437985.1, WP_010440569.1, WP_010442090.1, WP_008756330.1, WP_010437986.1, WP_010440274.1, WP_010442087.1, WP_010439978.1, WP_010440013.1, WP_010441702.1, WP_010443283.1, WP_010443286.1, WP_010439968.1, WP_010437858.1, WP_010440785.1, WP_010442544.1, WP_010437724.1, WP_010443818.1, WP_010440544.1, WP_010440189.1, WP_010441810.1, WP_010440528.1, WP_010443330.1, WP_010443651.1, WP_010440841.1, WP_010441033.1, WP_010442086.1